A KEGG organism pathway
Organism: Runella slithyformis (Prokaryotes > Bacteria > Bacteroidota > Runella)
The steps and any description are KEGG's general ones. This genome's genes are matched to them by orthology.

## Genes
  Runsl_1820: DNA-directed RNA polymerase subunit beta [K03043; EC 2.7.7.6]
  Runsl_1821: DNA-directed RNA polymerase subunit beta' [K03046; EC 2.7.7.6]
  Runsl_1674: DNA-directed RNA polymerase subunit alpha [K03040; EC 2.7.7.6]

This pathway is RNA polymerase - Runella slithyformis.
KEGG pathway rsi03020
Class: Genetic Information Processing > Transcription
